Organism: Populus trichocarpa
Source: PlantGSEA

Genes (4):
- Potri.001G353900
- Potri.002G249000
- Potri.011G078200
- Potri.014G191000

Gene set: KEGG_LARGE_SUBUNIT_RIBOSOMAL_PROTEIN_L32E
large subunit ribosomal protein L32e
